Organism: Chlamydia pneumoniae CWL029, genome GCF_000008745.1 (Chlamydiota); 5 of 12 orthologous groups of one pathway present.

- MetL1, Aspartate kinase (COG0527; EC 2.7.2.4): CPN_RS05415 (WP_010883682.1, 440 aa)
- Asd, Aspartate-semialdehyde dehydrogenase (COG0136; EC 1.2.1.11): CPN_RS05410 (WP_010883681.1, 333 aa)
- DapA, 4-hydroxy-tetrahydrodipicolinate synthase (COG0329; EC 4.3.3.7): CPN_RS05420 (WP_010883683.1, 291 aa)
- DapB, 4-hydroxy-tetrahydrodipicolinate reductase (COG0289; EC 1.17.1.8): CPN_RS05405 (WP_011126288.1, 260 aa)
- DapF, Diaminopimelate epimerase (COG0253; EC 5.1.1.7): CPN_RS02620 (WP_010883157.1, 257 aa)
Not found in this genome: DapD (COG2171), AbgB (COG1473), LysA (COG0019), ARO8 (COG1167), LysX (COG0189), Lys2b (COG3320), Saccharopine reductase (COG1748)

Pathway or system: Lysine biosynthesis.
